# fatty acid beta degradation pathway

Organism: Pan paniscus
Source: Rat Genome Database Pathway Ontology annotations
Evidence codes: ISO sequence orthology

Fatty acid degradation via beta oxidation, the most common fatty acid degradation pathway, occurs in four reactions resulting in the formation of acetyl-CoA and a fatty acyl-CoA two carbon shorter than the one that began the cycle. Acetyl-CoA can undergo further oxidation via the Krebs cycle or can be converted to ketone bodies.

Genes annotated directly (26):
- ACAA2 (acetyl-CoA acyltransferase 2): ISO from SMPDB; ISO PMID:11879205
- ACAD9 (acyl-CoA dehydrogenase family member 9): ISO PMID:14728676
- ACADL (acyl-CoA dehydrogenase long chain): ISO from SMPDB; ISO PMID:14728676; ISO PMID:3968063
- ACADM (acyl-CoA dehydrogenase medium chain): ISO from SMPDB; ISO PMID:14728676; ISO PMID:3968063
- ACADS (acyl-CoA dehydrogenase short chain): ISO from SMPDB; ISO PMID:14728676; ISO PMID:3968063
- ACADVL (acyl-CoA dehydrogenase very long chain): ISO PMID:14728676; ISO PMID:15850553
- ACSL1 (acyl-CoA synthetase long chain family member 1): ISO from SMPDB; ISO PMID:17762044
- ACSL3 (acyl-CoA synthetase long chain family member 3): ISO PMID:17762044
- ACSL4 (acyl-CoA synthetase long chain family member 4): ISO PMID:17762044
- ACSL5 (acyl-CoA synthetase long chain family member 5): ISO PMID:17762044
- ACSL6 (acyl-CoA synthetase long chain family member 6): ISO PMID:17762044
- ACSM3 (acyl-CoA synthetase medium chain family member 3): ISO PMID:17762044
- ACSM4 (acyl-CoA synthetase medium chain family member 4): ISO PMID:17762044
- ACSS1 (acyl-CoA synthetase short chain family member 1): ISO PMID:17762044
- ACSS2 (acyl-CoA synthetase short chain family member 2): ISO PMID:17762044
- CPT1A (carnitine palmitoyltransferase 1A): ISO from SMPDB; ISO PMID:19430727
- CPT1B (carnitine palmitoyltransferase 1B): ISO PMID:19430727
- CPT2 (carnitine palmitoyltransferase 2): ISO from SMPDB; ISO PMID:19430727
- ECHS1 (enoyl-CoA hydratase, short chain 1): ISO from SMPDB; ISO PMID:12379132
- ETFA (electron transfer flavoprotein subunit alpha): ISO PMID:14728676
- ETFB (electron transfer flavoprotein subunit beta): ISO PMID:14728676
- ETFDH (electron transfer flavoprotein dehydrogenase): ISO PMID:14728676
- HADH (hydroxyacyl-CoA dehydrogenase): ISO from SMPDB; ISO PMID:17491019
- HADHA (hydroxyacyl-CoA dehydrogenase trifunctional multienzyme complex subunit alpha): ISO from SMPDB; ISO PMID:10816122
- HADHB (hydroxyacyl-CoA dehydrogenase trifunctional multienzyme complex subunit beta): ISO from SMPDB; ISO PMID:10816122
- SLC25A20 (solute carrier family 25 member 20): ISO from SMPDB; ISO PMID:19430727

Genes annotated directly: ISO from SMPDB (11):
LOC100972336, ACSS3, PEX14, HSD17B10, CROT, ABCD1, PEX13, ABCD2, ACAT1, PEX11G, CRAT

Identifier: PW:0000738
Parent terms: is a fatty acid degradation pathway
